Path2Models BMID000000141771: One carbon pool by folate
Organism: Ashbya gossypii (strain ATCC 10895 / CBS 109.51 / FGSC 9923 / NRRL Y-1056)
23 reactions and 15 genes.
The model assigns no subsystems; reactions are grouped by the KEGG pathway of their KEGG reaction, so a group may be only a fragment of its pathway. Arrows are two-way because the pipeline did not curate directions.

1. 5,10-Methylenetetrahydrofolate:dUMP C-methyltransferase, EC 2.1.1.45
   (6R)-5,10-methylenetetrahydrofolate + dUMP ⇌ dTMP + dihydrofolate(2-)  (intracellular)
   Genes: CDC21 [AGOS_ADR219C]
   KEGG R02101

2. 5,6,7,8-tetrahydrofolate:NAD+ oxidoreductase, EC 1.5.1.3
   H(+) + NADH(2-) + dihydrofolate(2-) ⇌ (6S)-5,6,7,8-tetrahydrofolate + NAD(+)  (intracellular)
   Genes: DFR1 [AGOS_ACR124W]
   KEGG R00936

3. 5,10-methylenetetrahydrofolate:NAD+ oxidoreductase, EC 1.5.1.15, 1.5.1.5
   (6R)-5,10-methylenetetrahydrofolate + NAD(+) ⇌ NADH(2-) + (6R)-5,10-methenyltetrahydrofolate  (intracellular)
   Genes: MTD1 [AGOS_ADR214W] or ADE3 [AGOS_ACL121C] or MIS1 [AGOS_AER178W]
   KEGG R01218

4. R04326, EC 2.1.2.2
   H2O + N(1)-(5-phospho-D-ribosyl)glycinamide(1-) + (6R)-5,10-methenyltetrahydrofolate ⇌ 2 H(+) + N(2)-formyl-N(1)-(5-phospho-D-ribosyl)glycinamide(2-) + (6S)-5,6,7,8-tetrahydrofolate  (intracellular)
   Genes: ADE8 [AGOS_AAR120C]
   KEGG R04326

5. 10-Formyltetrahydrofolate:5'-phosphoribosylglycinamide formyltransferase, EC 2.1.2.2
   H(+) + N(2)-formyl-N(1)-(5-phospho-D-ribosyl)glycinamide(2-) + (6S)-5,6,7,8-tetrahydrofolate ⇌ 10-formyltetrahydrofolate(2-) + N(1)-(5-phospho-D-ribosyl)glycinamide(1-)  (intracellular)
   Genes: ADE8 [AGOS_AAR120C] or ADE3 [AGOS_ACL121C] or MIS1 [AGOS_AER178W] or AGOS_AFR213C
   KEGG R04325

6. 10-Formyltetrahydrofolate:5'-phosphoribosyl-5-amino-4-imidazolecarboxamide formyltransferase, EC 2.1.2.3
   10-formyltetrahydrofolate(2-) + 5-amino-1-(5-phospho-D-ribosyl)imidazole-4-carboxamide(2-) ⇌ 5-formamido-1-(5-phospho-D-ribosyl)imidazole-4-carboxamide(2-) + (6S)-5,6,7,8-tetrahydrofolate  (intracellular)
   Genes: AGOS_AFR213C or ADE8 [AGOS_AAR120C] or ADE3 [AGOS_ACL121C] or MIS1 [AGOS_AER178W]
   KEGG R04560

7. 5,10-Methylenetetrahydrofolate:glycine hydroxymethyltransferase, EC 2.1.2.1
   (6R)-5,10-methylenetetrahydrofolate + H2O + glycine ⇌ L-serine + (6S)-5,6,7,8-tetrahydrofolate  (intracellular)
   Genes: SHM2 [AGOS_ACR215C] or SHM1 [AGOS_AEL188W]
   KEGG R00945

8. 5,6,7,8-tetrahydrofolate:NADP+ oxidoreductase, EC 1.5.1.3
   H(+) + dihydrofolate(2-) + NADPH ⇌ NADP(+) + (6S)-5,6,7,8-tetrahydrofolate  (intracellular)
   Genes: DFR1 [AGOS_ACR124W]
   KEGG R00939

9. dihydrofolate:NADP+ oxidoreductase, EC 1.5.1.3
   H(+) + NADPH + folate ⇌ dihydrofolate(2-) + NADP(+)  (intracellular)
   Genes: DFR1 [AGOS_ACR124W]
   KEGG R02236

10. dihydrofolate:NAD+ oxidoreductase, EC 1.5.1.3
   H(+) + NADH(2-) + folate ⇌ dihydrofolate(2-) + NAD(+)  (intracellular)
   Genes: DFR1 [AGOS_ACR124W]
   KEGG R02235

11. 5-methyltetrahydrofolate:NAD+ oxidoreductase, EC 1.5.1.20
   H(+) + NADH(2-) + (6R)-5,10-methylenetetrahydrofolate ⇌ 5-methyltetrahydrofolate(2-) + NAD(+)  (intracellular)
   Genes: MET13 [AGOS_AAR170W] or MET12 [AGOS_AFR457W]
   KEGG R07168

12. 5-methyltetrahydrofolate:NADP+ oxidoreductase, EC 1.5.1.20, 1.7.99.5
   H(+) + (6R)-5,10-methylenetetrahydrofolate + NADPH ⇌ 5-methyltetrahydrofolate(2-) + NADP(+)  (intracellular)
   Genes: MET13 [AGOS_AAR170W] or MET12 [AGOS_AFR457W]
   KEGG R01224

13. 5-Methyltetrahydrofolate:L-homocysteine S-methyltransferase, EC 2.1.1.13, 2.1.1.14
   L-methionine zwitterion + (6S)-5,6,7,8-tetrahydrofolate ⇌ homocysteine zwitterion + 5-methyltetrahydrofolate(2-)  (intracellular)
   Genes: MET6 [AGOS_ABR212C] or AGOS_AFR410W
   KEGG R00946

14. 5-methyltetrahydrofolate:ferredoxin oxidoreductase, EC 1.5.7.1
   2 H(+) + 2 reduced ferredoxin + (6R)-5,10-methylenetetrahydrofolate ⇌ 2 oxidized ferredoxin + 5-methyltetrahydrofolate(2-)  (intracellular)
   Genes: MET13 [AGOS_AAR170W] or MET12 [AGOS_AFR457W]
   KEGG R01217

15. 5,10-methylenetetrahydrofolate:NADP+ oxidoreductase, EC 1.5.1.5
   (6R)-5,10-methylenetetrahydrofolate + NADP(+) ⇌ (6R)-5,10-methenyltetrahydrofolate + NADPH  (intracellular)
   Genes: ADE3 [AGOS_ACL121C] or MIS1 [AGOS_AER178W] or MTD1 [AGOS_ADR214W]
   KEGG R01220

16. 5,10-Methenyltetrahydrofolate 5-hydrolase (decyclizing), EC 3.5.4.9, 6.3.4.3
   H2O + (6R)-5,10-methenyltetrahydrofolate ⇌ H(+) + 10-formyltetrahydrofolate(2-)  (intracellular)
   Genes: ADE3 [AGOS_ACL121C] or MIS1 [AGOS_AER178W]
   KEGG R01655

17. 10-Formyltetrahydrofolate:L-methionyl-tRNA N-formyltransferase, EC 2.1.2.9
   (6S)-5,6,7,8-tetrahydrofolate + N-formylmethionyl-tRNA(fMet) ⇌ 10-formyltetrahydrofolate(2-) + Met-tRNA(Met)  (intracellular)
   Genes: FMT1 [AGOS_AFR488W]
   KEGG R03940

18. Formate:tetrahydrofolate ligase (ADP-forming), EC 3.5.4.9, 6.3.4.3
   ATP + formate + (6S)-5,6,7,8-tetrahydrofolate ⇌ 10-formyltetrahydrofolate(2-) + ADP + phosphate  (intracellular)
   Genes: ADE3 [AGOS_ACL121C] or MIS1 [AGOS_AER178W] or ADE8 [AGOS_AAR120C] or AGOS_AFR213C
   KEGG R00943

19. 5-Formyltetrahydrofolate cyclo-ligase (ADP-forming), EC 6.3.3.2
   H(+) + ATP + 5-Formyltetrahydrofolate ⇌ H(+) + (6R)-5,10-methenyltetrahydrofolate + ADP + phosphate  (intracellular)
   Genes: FAU1 [AGOS_ADL385C]
   KEGG R02301

20. 5,6,7,8-tetrahydrofolate:NADP+ oxidoreductase, EC 1.5.1.3
   2 H(+) + 2 NADPH + folate ⇌ 2 NADP(+) + (6S)-5,6,7,8-tetrahydrofolate  (intracellular)
   Genes: DFR1 [AGOS_ACR124W]
   KEGG R00940

21. 5,6,7,8-tetrahydrofolate:NAD+ oxidoreductase, EC 1.5.1.3
   2 H(+) + 2 NADH(2-) + folate ⇌ (6S)-5,6,7,8-tetrahydrofolate + 2 NAD(+)  (intracellular)
   Genes: DFR1 [AGOS_ACR124W]
   KEGG R00937

22. 5,10-Methylenetetrahydrofolate:D-alanine 2-hydroxymethyltransferase, EC 2.1.2.7
   D-alanine zwitterion + (6R)-5,10-methylenetetrahydrofolate + H2O ⇌ 2-methylserine zwitterion + (6S)-5,6,7,8-tetrahydrofolate  (intracellular)
   Genes: SHM2 [AGOS_ACR215C] or SHM1 [AGOS_AEL188W]
   KEGG R01225

23. S-aminomethyldihydrolipoylprotein:(6S)-tetrahydrofolate aminomethyltransferase (ammonia-forming), EC 2.1.2.10
   NH4(+) + dihydrolipoylprotein + (6R)-5,10-methylenetetrahydrofolate ⇌ (6S)-5,6,7,8-tetrahydrofolate + S(8)-aminomethyldihydrolipoylprotein  (intracellular)
   Genes: SHM2 [AGOS_ACR215C] or SHM1 [AGOS_AEL188W]
   KEGG R04125